Organism: Virgibacillus pantothenticus. Proteins placed by automatic annotation (unreviewed entries).

Sub-pathway: sulfite from sulfate
Step 1 of 3: sulfate adenylyltransferase (EC 2.7.7.4). Genes: sat (AFK71_05880, A0A0L0QT24)
  sulfate + ATP + H(+) = adenosine 5'-phosphosulfate + diphosphate [RHEA:18133]
Step 2 of 3: adenylyl-sulfate kinase (EC 2.7.1.25). Genes: cysC (AFK71_05890, A0A0L0QRJ0)
  adenosine 5'-phosphosulfate + ATP = 3'-phosphoadenylyl sulfate + ADP + H(+) [RHEA:24152]

Sub-pathway: hydrogen sulfide from sulfite (NADPH route)
Step 1 of 1: assimilatory sulfite reductase (NADPH) (EC 1.8.1.2). Genes: cysI (AFK71_05855, A0A0L0QSS0)
  hydrogen sulfide + 3 NADP(+) + 3 H2O = sulfite + 3 NADPH + 4 H(+) [RHEA:13801]

Pathway: hydrogen sulfide biosynthesis (sulfur metabolism) in Virgibacillus pantothenticus.
